Organism: Triticum turgidum
Source: MapMan bin assignment (PLAZA 5.0)

Genes assigned to this bin (5):
TRITD2Av1G284160, TRITD2Bv1G129940, TRITD3Bv1G245150, TRITD6Av1G064200, TRITD7Av1G028480

MapMan bin: Cellular respiration > oxidative phosphorylation > ATP synthase complex > peripheral MF1 subcomplex > subunit alpha
Identifier: 2.4.6.2.1
Parent bin: Cellular respiration > oxidative phosphorylation > ATP synthase complex > peripheral MF1 subcomplex
